Protoheme biosynthesis in Acinetobacter defluvii

Class: Porphyrin-containing compound metabolism. Proteins placed by automatic annotation (unreviewed entries).

Sub-pathway: protoheme from protoporphyrin-IX
Step 1 of 1: protoporphyrin ferrochelatase (EC 4.98.1.1); coproporphyrin ferrochelatase (EC 4.99.1.9). Genes: hemH (DJ533_04645, A0A2S2FAD4)
  heme b + 2 H(+) = protoporphyrin IX + Fe(2+) [RHEA:22584]
  Fe-coproporphyrin III + 2 H(+) = coproporphyrin III + Fe(2+) [RHEA:49572]
